A KEGG organism pathway
Organism: Candidatus Desulforudis audaxviator (Prokaryotes > Bacteria > Clostridia > Desulforudis)
Derived from the reference map by orthology, which does not show that the pathway is active here.

Reaction sequence 1 (genes listed for only part of it):
(1) Glycine + NAD+ => ADP-5-ethyl-4-methylthiazole-2-carboxylate. NAD+ + Glycine + Hydrogen sulfide <=> Nicotinamide + ADP-5-ethyl-4-methylthiazole-2-carboxylate + 3 H2O (R12026, EC 2.4.2.59). Catalysed by sulfide-dependent adenosine diphosphate thiazole synthase: Daud_0859.
(2) ADP-5-ethyl-4-methylthiazole-2-carboxylate => 2-(2-Carboxy-4-methylthiazol-5-yl)ethyl phosphate. Reaction R10711. No gene is listed for this step.
(3) New starting compound: Aminoimidazole ribotide => 4-Amino-2-methyl-5-(phosphooxymethyl)pyrimidine. Aminoimidazole ribotide + S-Adenosyl-L-methionine <=> 4-Amino-2-methyl-5-(phosphooxymethyl)pyrimidine + 5'-Deoxyadenosine + L-Methionine + Formate + CO (R03472, EC 4.1.99.17). Catalysed by phosphomethylpyrimidine synthase: Daud_2018.
(4) 4-Amino-2-methyl-5-(phosphooxymethyl)pyrimidine => 4-Amino-5-hydroxymethyl-2-methylpyrimidine diphosphate. Reaction R04509. No gene is listed for this step.
(5) 4-Amino-5-hydroxymethyl-2-methylpyrimidine diphosphate + 2-(2-Carboxy-4-methylthiazol-5-yl)ethyl phosphate => Thiamin monophosphate. 4-Amino-5-hydroxymethyl-2-methylpyrimidine diphosphate + 2-(2-Carboxy-4-methylthiazol-5-yl)ethyl phosphate <=> Thiamin monophosphate + Diphosphate + CO2 (R10712, EC 2.5.1.3). Catalysed by thiamine-phosphate pyrophosphorylase: Daud_2019.
(6) Thiamin monophosphate => Thiamin diphosphate. ATP + Thiamin monophosphate <=> ADP + Thiamin diphosphate (R00617, EC 2.7.4.16). Catalysed by thiamine-monophosphate kinase: Daud_2017.

Reaction sequence 2 (genes listed for only part of it):
(1) 5-(2-Hydroxyethyl)-4-methylthiazole => 4-Methyl-5-(2-phosphooxyethyl)thiazole. ATP + 5-(2-Hydroxyethyl)-4-methylthiazole <=> ADP + 4-Methyl-5-(2-phosphooxyethyl)thiazole (R04448, EC 2.7.1.50). Catalysed by hydroxyethylthiazole kinase: Daud_0479.
(2) New starting compound: 4-Amino-5-hydroxymethyl-2-methylpyrimidine => 4-Amino-2-methyl-5-(phosphooxymethyl)pyrimidine. Reaction R03471. No gene is listed for this step.
(3) 4-Amino-2-methyl-5-(phosphooxymethyl)pyrimidine => 4-Amino-5-hydroxymethyl-2-methylpyrimidine diphosphate. Reaction R04509. No gene is listed for this step.
(4) 4-Amino-5-hydroxymethyl-2-methylpyrimidine diphosphate + 4-Methyl-5-(2-phosphooxyethyl)thiazole => Thiamin monophosphate. 4-Amino-5-hydroxymethyl-2-methylpyrimidine diphosphate + 4-Methyl-5-(2-phosphooxyethyl)thiazole <=> Diphosphate + Thiamin monophosphate (R03223, EC 2.5.1.3). Catalysed by thiamine-phosphate pyrophosphorylase: Daud_2019.

Further reactions:
- L-Tyrosine => Iminoglycine. L-Tyrosine + S-Adenosyl-L-methionine + Reduced acceptor <=> Iminoglycine + 4-Cresol + 5'-Deoxyadenosine + L-Methionine + Acceptor (R10246, EC 4.1.99.19). Catalysed by 2-iminoacetate synthase: Daud_0163.
- Thiamin monophosphate => Thiamine. Thiamin monophosphate + H2O <=> Thiamine + Orthophosphate (R02135, EC 3.1.3.100). Catalysed by ribosome biogenesis GTPase / thiamine phosphate phosphatase: Daud_1587.
- Thiamin diphosphate => Thiamin monophosphate. Thiamin diphosphate + H2O <=> Thiamin monophosphate + Orthophosphate (R00615, EC 3.6.1.-). Catalysed by ribosome biogenesis GTPase / thiamine phosphate phosphatase: Daud_1587.
- Thiamin diphosphate => Thiamin triphosphate. Thiamin diphosphate + ADP <=> Thiamin triphosphate + AMP (R11319, EC 2.7.4.3). Catalysed by adenylate kinase: Daud_1111.
- D-Glyceraldehyde 3-phosphate + Pyruvate => 1-Deoxy-D-xylulose 5-phosphate. Pyruvate + D-Glyceraldehyde 3-phosphate <=> 1-Deoxy-D-xylulose 5-phosphate + CO2 (R05636, EC 2.2.1.7). Catalysed by 1-deoxy-D-xylulose-5-phosphate synthase: Daud_1027.
- [Enzyme]-cysteine + L-Cysteine => [Enzyme]-S-sulfanylcysteine. [Enzyme]-cysteine + L-Cysteine <=> [Enzyme]-S-sulfanylcysteine + L-Alanine (R07460, EC 2.8.1.7). Catalysed by cysteine desulfurase: Daud_0907.

Name of this pathway: Thiamine metabolism - Candidatus Desulforudis audaxviator
KEGG pathway dau00730
Class: Metabolism > Metabolism of cofactors and vitamins
